A KEGG organism pathway
Organism: Xenorhabdus taiwanensis (Prokaryotes > Bacteria > Enterobacteria > Xenorhabdus)
Derived from the reference map by orthology, which does not show that the pathway is active here.
Only part of this genome's gene assignments is listed here.

## Reactions
- 3-Oxo-OPC8-CoA => OPC6-CoA. OPC6-CoA + Acetyl-CoA <=> CoA + 3-Oxo-OPC8-CoA (R07891, EC 2.3.1.16). Catalysed by acetyl-CoA acyltransferase: fadI (TCT1_24300), fadA (TCT1_29660).
- 3-Oxo-OPC6-CoA => OPC4-CoA. OPC4-CoA + Acetyl-CoA <=> CoA + 3-Oxo-OPC6-CoA (R07895, EC 2.3.1.16). Catalysed by acetyl-CoA acyltransferase: fadI, fadA.
- 3-Oxo-OPC4-CoA => (+)-7-Isojasmonic acid CoA. (+)-7-Isojasmonic acid CoA + Acetyl-CoA <=> CoA + 3-Oxo-OPC4-CoA (R07899, EC 2.3.1.16). Catalysed by acetyl-CoA acyltransferase: fadI, fadA.

Name of this pathway: alpha-Linolenic acid metabolism - Xenorhabdus taiwanensis
KEGG pathway xta00592
Class: Metabolism > Lipid metabolism
